# Protein modification > phosphorylation > TKL protein kinase superfamily > receptor-like protein kinase (RLCK-VI)

Organism: Hordeum vulgare
Source: MapMan bin assignment (PLAZA 5.0)

Genes assigned to this bin (8):
- Horvu_MOREX_5H01G709600
- Horvu_MOREX_4H01G358400
- Horvu_MOREX_7H01G596100
- Horvu_MOREX_7H01G674200
- Horvu_MOREX_5H01G207800
- Horvu_MOREX_4H01G118200
- Horvu_MOREX_7H01G652600
- Horvu_MOREX_2H01G695300

Identifier: 18.4.1.36
Parent bin: Protein modification > phosphorylation > TKL protein kinase superfamily
